One subsystem of Gut microbiome atlas model msp_0355, a genome-scale metabolic model of unclassified Bacteroides (metagenomic species pangenome msp_0355): 6 reactions.
The model file names no subsystems; reactions are grouped by the subsystem or pathway that their identifiers have in BiGG, VMH, KEGG or MetaCyc, so a group may be only a fragment of its pathway.

- NADPH + H+ + Progesterone -> NADP + 5alpha-Pregnane-3,20-dione in the cytosol. 5alpha-pregnane-3,20-dione:NADP+ 5-oxidoreductase (EC 1.3.1.30), no gene assigned.
- H2O + Dehydroepiandrosterone sulfate -> Sulfate + H+ + DHA in the cytosol. 3beta-Hydroxyandrost-5-en-17-one 3-sulfate sulfohydrolase (EC 3.1.6.2), no gene assigned.
- Sulfate + Cholesterol <-> H2O + Cholesterol sulfate in the cytosol. Cholesterol-sulfate sulfohydrolase (EC 3.1.6.2), no gene assigned.
- Sulfate + Pregnenolone <-> H2O + Pregnenolone sulfate in the cytosol. Pregnenolone-sulfate sulfohydrolase (EC 3.1.6.2), no gene assigned.
- H2O + Estrone 3-sulfate -> Sulfate + H+ + Estrone in the cytosol. Estrone 3-sulfate sulfohydrolase (EC 3.1.6.1), no gene assigned.
- NADPH + H+ + DOC <-> NADP + Allopregnane-21-ol-3,20-dione in the cytosol. 5alpha-Dihydrodeoxycorticosterone:NADP+ 5-oxidoreductase (EC 1.3.1.30), no gene assigned.

Subsystem: Steroid hormone biosynthesis